Cell Envelope Biosynthesis in Cytophaga aurantiaca DSM 3654
Subsystem of EMBL GEMs Cytophaga aurantiaca DSM 3654, a genome-scale metabolic model of Cytophaga aurantiaca DSM 3654. It holds 119 reactions and 49 genes.
The model file names no subsystems; reactions are grouped by the subsystem or pathway that their identifiers have in BiGG, VMH, KEGG or MetaCyc, so a group may be only a fragment of its pathway.

1. 3-oxoacyl-[acyl-carrier-protein] reductase (n-C4:0), EC 1.1.1.100
   Acetoacetyl-ACP + H+ + NADPH <-> (3R)-3-Hydroxyacyl-[acyl-carrier protein] + NADP+  (cytosol)
   Genes: WP_018343446.1 or WP_018344818.1 or WP_018345130.1

2. 3-hydroxyacyl-[acyl-carrier-protein] dehydratase (n-C4:0), EC 4.2.1.58
   (3R)-3-Hydroxyacyl-[acyl-carrier protein] -> But-2-enoyl-[acyl-carrier protein] + H2O  (cytosol)

3. Enoyl-[acyl-carrier-protein] reductase (NADH) (n-C4:0), EC 2.3.1.-
   But-2-enoyl-[acyl-carrier protein] + H+ + NADH -> Butyryl-ACP (n-C4:0ACP) + NAD+  (cytosol)
   Genes: WP_018341629.1 or WP_018344412.1

4. 3-oxoacyl-[acyl-carrier-protein] synthase (n-C6:0), EC 2.3.1.86
   Butyryl-ACP (n-C4:0ACP) + H+ + Malonyl-[acyl-carrier protein] -> 3-Oxohexanoyl-[acyl-carrier protein] + Acyl carrier protein + CO2  (cytosol)
   Genes: WP_018342177.1 or WP_018343089.1 or WP_018343219.1 or WP_018343374.1 or WP_018345135.1 or WP_018345138.1

5. 3-oxoacyl-[acyl-carrier-protein] reductase (n-C6:0), EC 2.3.1.86
   3-Oxohexanoyl-[acyl-carrier protein] + H+ + NADPH <-> (R)-3-Hydroxyhexanoyl-[acyl-carrier protein] + NADP+  (cytosol)
   Genes: WP_018343446.1 or WP_018344818.1 or WP_018345130.1

6. 3-hydroxyacyl-[acyl-carrier-protein] dehydratase (n-C6:0), EC 4.2.1.59
   (R)-3-Hydroxyhexanoyl-[acyl-carrier protein] -> H2O + Trans-Hex-2-enoyl-[acyl-carrier protein]  (cytosol)

7. Enoyl-[acyl-carrier-protein] reductase (NADH) (n-C6:0), EC 2.3.1.-
   H+ + NADH + Trans-Hex-2-enoyl-[acyl-carrier protein] -> Hexanoyl-ACP (n-C6:0ACP) + NAD+  (cytosol)
   Genes: WP_018341629.1 or WP_018344412.1

8. 3-oxoacyl-[acyl-carrier-protein] synthase (n-C8:0), EC 2.3.1.86
   H+ + Hexanoyl-ACP (n-C6:0ACP) + Malonyl-[acyl-carrier protein] -> 3-Oxooctanoyl-[acyl-carrier protein] + Acyl carrier protein + CO2  (cytosol)
   Genes: WP_018342177.1 or WP_018343089.1 or WP_018343219.1 or WP_018343374.1 or WP_018345135.1 or WP_018345138.1

9. 3-oxoacyl-[acyl-carrier-protein] reductase (n-C8:0), EC 2.3.1.86
   3-Oxooctanoyl-[acyl-carrier protein] + H+ + NADPH <-> (R)-3-Hydroxyoctanoyl-[acyl-carrier protein] + NADP+  (cytosol)
   Genes: WP_018343446.1 or WP_018344818.1 or WP_018345130.1

10. 3-hydroxyacyl-[acyl-carrier-protein] dehydratase (n-C8:0), EC 4.2.1.59
   (R)-3-Hydroxyoctanoyl-[acyl-carrier protein] -> H2O + Trans-Oct-2-enoyl-[acyl-carrier protein]  (cytosol)

11. Enoyl-[acyl-carrier-protein] reductase (NADH) (n-C8:0), EC 2.3.1.-
   H+ + NADH + Trans-Oct-2-enoyl-[acyl-carrier protein] -> NAD+ + Octanoyl-ACP (n-C8:0ACP)  (cytosol)
   Genes: WP_018341629.1 or WP_018344412.1

12. 3-oxoacyl-[acyl-carrier-protein] synthase (n-C10:0), EC 2.3.1.86
   H+ + Malonyl-[acyl-carrier protein] + Octanoyl-ACP (n-C8:0ACP) -> 3-Oxodecanoyl-[acyl-carrier protein] + Acyl carrier protein + CO2  (cytosol)
   Genes: WP_018342177.1 or WP_018343089.1 or WP_018343219.1 or WP_018343374.1 or WP_018345135.1 or WP_018345138.1

13. 3-oxoacyl-[acyl-carrier-protein] reductase (n-C10:0), EC 2.3.1.86
   3-Oxodecanoyl-[acyl-carrier protein] + H+ + NADPH <-> (R)-3-Hydroxydecanoyl-[acyl-carrier protein] + NADP+  (cytosol)
   Genes: WP_018343446.1 or WP_018344818.1 or WP_018345130.1

14. 3-hydroxyacyl-[acyl-carrier-protein] dehydratase (n-C10:0), EC 4.2.1.59
   (R)-3-Hydroxydecanoyl-[acyl-carrier protein] -> H2O + Trans-Dec-2-enoyl-[acyl-carrier protein]  (cytosol)

15. Enoyl-[acyl-carrier-protein] reductase (NADH) (n-C10:0), EC 2.3.1.-
   H+ + NADH + Trans-Dec-2-enoyl-[acyl-carrier protein] -> Decanoyl-ACP (n-C10:0ACP) + NAD+  (cytosol)
   Genes: WP_018341629.1 or WP_018344412.1

16. 3-oxoacyl-[acyl-carrier-protein] synthase (n-C12:0), EC 2.3.1.86
   Decanoyl-ACP (n-C10:0ACP) + H+ + Malonyl-[acyl-carrier protein] -> 3-Oxododecanoyl-[acyl-carrier protein] + Acyl carrier protein + CO2  (cytosol)
   Genes: WP_018342177.1 or WP_018343089.1 or WP_018343219.1 or WP_018343374.1 or WP_018345135.1 or WP_018345138.1

17. 3-oxoacyl-[acyl-carrier-protein] reductase (n-C12:0), EC 2.3.1.86
   3-Oxododecanoyl-[acyl-carrier protein] + H+ + NADPH <-> (R)-3-Hydroxydodecanoyl-[acyl-carrier protein] + NADP+  (cytosol)
   Genes: WP_018343446.1 or WP_018344818.1 or WP_018345130.1

18. 3-hydroxyacyl-[acyl-carrier-protein] dehydratase (n-C12:0), EC 4.2.1.59
   (R)-3-Hydroxydodecanoyl-[acyl-carrier protein] -> H2O + Trans-Dodec-2-enoyl-[acyl-carrier protein]  (cytosol)

19. Enoyl-[acyl-carrier-protein] reductase (NADH) (n-C12:0), EC 2.3.1.-
   H+ + NADH + Trans-Dodec-2-enoyl-[acyl-carrier protein] -> Dodecanoyl-ACP (n-C12:0ACP) + NAD+  (cytosol)
   Genes: WP_018341629.1 or WP_018344412.1

20. 3-oxoacyl-[acyl-carrier-protein] synthase (n-C14:0), EC 2.3.1.86
   Dodecanoyl-ACP (n-C12:0ACP) + H+ + Malonyl-[acyl-carrier protein] -> 3-Oxotetradecanoyl-[acyl-carrier protein] + Acyl carrier protein + CO2  (cytosol)
   Genes: WP_018342177.1 or WP_018343089.1 or WP_018343219.1 or WP_018343374.1 or WP_018345135.1 or WP_018345138.1

21. 3-oxoacyl-[acyl-carrier-protein] reductase (n-C14:0), EC 2.3.1.86
   3-Oxotetradecanoyl-[acyl-carrier protein] + H+ + NADPH <-> (R)-3-Hydroxytetradecanoyl-[acyl-carrier protein] + NADP+  (cytosol)
   Genes: WP_018343446.1 or WP_018344818.1 or WP_018345130.1

22. 3-hydroxyacyl-[acyl-carrier-protein] dehydratase (n-C14:0), EC 4.2.1.59
   (R)-3-Hydroxytetradecanoyl-[acyl-carrier protein] -> H2O + Trans-Tetradec-2-enoyl-[acyl-carrier protein]  (cytosol)

23. Enoyl-[acyl-carrier-protein] reductase (NADH) (n-C14:0), EC 2.3.1.-
   H+ + NADH + Trans-Tetradec-2-enoyl-[acyl-carrier protein] -> Myristoyl-ACP (n-C14:0ACP) + NAD+  (cytosol)
   Genes: WP_018341629.1 or WP_018344412.1

24. 3-oxoacyl-[acyl-carrier-protein] synthase (n-C16:0), EC 2.3.1.86
   H+ + Malonyl-[acyl-carrier protein] + Myristoyl-ACP (n-C14:0ACP) -> 3-Oxohexadecanoyl-[acyl-carrier protein] + Acyl carrier protein + CO2  (cytosol)
   Genes: WP_018342177.1 or WP_018343089.1 or WP_018343219.1 or WP_018343374.1 or WP_018345135.1 or WP_018345138.1

25. 3-oxoacyl-[acyl-carrier-protein] reductase (n-C16:0), EC 2.3.1.86
   3-Oxohexadecanoyl-[acyl-carrier protein] + H+ + NADPH <-> R-3-hydroxypalmitoyl-[acyl-carrier protein] + NADP+  (cytosol)
   Genes: WP_018343446.1 or WP_018344818.1 or WP_018345130.1

26. 3-hydroxyacyl-[acyl-carrier-protein] dehydratase (n-C16:0), EC 4.2.1.59
   R-3-hydroxypalmitoyl-[acyl-carrier protein] -> H2O + Trans-Hexadec-2-enoyl-[acyl-carrier protein]  (cytosol)

27. Enoyl-[acyl-carrier-protein] reductase (NADH) (n-C16:0), EC 1.3.1.9
   H+ + NADH + Trans-Hexadec-2-enoyl-[acyl-carrier protein] -> NAD+ + Palmitoyl-ACP (n-C16:0ACP)  (cytosol)
   Genes: WP_018341629.1 or WP_018344412.1

28. 3-oxoacyl-[acyl-carrier-protein] synthase (n-C18:0), EC 2.3.1.41
   H+ + Malonyl-[acyl-carrier protein] + Palmitoyl-ACP (n-C16:0ACP) -> 3-Oxooctadecanoyl-[acyl-carrier protein] + Acyl carrier protein + CO2  (cytosol)
   Genes: WP_018342177.1 or WP_018343089.1 or WP_018343219.1 or WP_018343374.1 or WP_018345135.1 or WP_018345138.1

29. 3-oxoacyl-[acyl-carrier-protein] reductase (n-C18:0), EC 1.1.1.100
   3-Oxooctadecanoyl-[acyl-carrier protein] + H+ + NADPH <-> (R)-3-Hydroxyoctadecanoyl-[acyl-carrier protein] + NADP+  (cytosol)
   Genes: WP_018343446.1 or WP_018344818.1 or WP_018345130.1

30. 3-hydroxyacyl-[acyl-carrier-protein] dehydratase (n-C18:0), EC 4.2.1.61
   (R)-3-Hydroxyoctadecanoyl-[acyl-carrier protein] -> H2O + Trans-octadec-2-enoyl-[acyl-carrier protein]  (cytosol)

31. Enoyl-[acyl-carrier-protein] reductase (NADH) (n-C18:0), EC 1.3.1.9
   H+ + NADH + Trans-octadec-2-enoyl-[acyl-carrier protein] -> NAD+ + Octadecanoyl-ACP (n-C18:0ACP)  (cytosol)
   Genes: WP_018341629.1 or WP_018344412.1

32. Enoyl-[acyl-carrier-protein] reductase (NADPH) (n-C18:0), EC 1.3.1.10
   H+ + NADPH + Trans-octadec-2-enoyl-[acyl-carrier protein] -> NADP+ + Octadecanoyl-ACP (n-C18:0ACP)  (cytosol)
   Genes: WP_018344412.1

33. Acyl-[acyl-carrier-protein] synthetase (n-C14:0), EC 6.2.1.20
   Acyl carrier protein + ATP + Tetradecanoate (n-C14:0) -> AMP + Myristoyl-ACP (n-C14:0ACP) + Diphosphate  (cytosol)
   Genes: WP_018343993.1

34. Fatty-acyl-ACP hydrolase, EC 3.1.2.14
   H2O + Myristoyl-ACP (n-C14:0ACP) -> Acyl carrier protein + H+ + Tetradecanoate (n-C14:0)  (cytosol)
   Genes: WP_018343370.1

35. Acyl-[acyl-carrier-protein] synthetase  (n-C14:1), EC 6.2.1.20
   Acyl carrier protein + ATP + Tetradecenoate (n-C14:1) -> AMP + Diphosphate + Cis-tetradec-7-enoyl-[acyl-carrier protein] (n-C14:1)  (cytosol)
   Genes: WP_018343993.1

36. 3-oxoacyl-[acyl-carrier-protein] synthase (n-C16:1), EC 2.3.1.41
   H+ + Malonyl-[acyl-carrier protein] + Cis-tetradec-7-enoyl-[acyl-carrier protein] (n-C14:1) -> 3-oxo-cis-palm-9-eoyl-[acyl-carrier protein] + Acyl carrier protein + CO2  (cytosol)
   Genes: WP_018342177.1 or WP_018343089.1 or WP_018343219.1 or WP_018343374.1 or WP_018345135.1 or WP_018345138.1

37. 3-oxoacyl-[acyl-carrier-protein] reductase (n-C16:1), EC 1.1.1.100
   3-oxo-cis-palm-9-eoyl-[acyl-carrier protein] + H+ + NADPH -> (R)-3-hydroxy-cis-palm-9-eoyl-[acyl-carrier protein] + NADP+  (cytosol)
   Genes: WP_018343446.1 or WP_018344818.1 or WP_018345130.1

38. 3-hydroxyacyl-[acyl-carrier-protein] dehydratase (n-C16:1), EC 4.2.1.61
   (R)-3-hydroxy-cis-palm-9-eoyl-[acyl-carrier protein] -> H2O + Trans-3-cis-9-palmitoleoyl-[acyl-carrier protein]  (cytosol)

39. Enoyl-[acyl-carrier-protein] reductase (NADH) (n-C16:1), EC 1.3.1.9
   H+ + NADH + Trans-3-cis-9-palmitoleoyl-[acyl-carrier protein] -> Cis-hexadec-9-enoyl-[acyl-carrier protein] (n-C16:1) + NAD+  (cytosol)
   Genes: WP_018341629.1 or WP_018344412.1

40. 3-oxoacyl-[acyl-carrier-protein] synthase (n-C18:1), EC 2.3.1.179
   H+ + Cis-hexadec-9-enoyl-[acyl-carrier protein] (n-C16:1) + Malonyl-[acyl-carrier protein] -> 3-oxo-cis-vacc-11-enoyl-[acyl-carrier protein] + Acyl carrier protein + CO2  (cytosol)
   Genes: WP_018342177.1 or WP_018343089.1 or WP_018343219.1 or WP_018343374.1 or WP_018345135.1 or WP_018345138.1

41. 3-oxoacyl-[acyl-carrier-protein] reductase (n-C18:1), EC 1.1.1.100
   3-oxo-cis-vacc-11-enoyl-[acyl-carrier protein] + H+ + NADPH -> (R)-3-hydroxy-cis-vacc-11-enoyl-[acyl-carrier protein] + NADP+  (cytosol)
   Genes: WP_018343446.1 or WP_018344818.1 or WP_018345130.1

42. 3-hydroxyacyl-[acyl-carrier-protein] dehydratase (n-C18:1), EC 4.2.1.61
   (R)-3-hydroxy-cis-vacc-11-enoyl-[acyl-carrier protein] -> H2O + Trans-3-cis-11-vacceoyl-[acyl-carrier protein]  (cytosol)

43. Enoyl-[acyl-carrier-protein] reductase (NADH) (n-C18:1), EC 1.3.1.9
   H+ + NADH + Trans-3-cis-11-vacceoyl-[acyl-carrier protein] -> NAD+ + Cis-octadec-11-enoyl-[acyl-carrier protein] (n-C18:1)  (cytosol)
   Genes: WP_018341629.1 or WP_018344412.1

44. Enoyl-[acyl-carrier-protein] reductase (NADPH) (n-C18:1), EC 1.3.1.10
   H+ + NADPH + Trans-3-cis-11-vacceoyl-[acyl-carrier protein] -> NADP+ + Cis-octadec-11-enoyl-[acyl-carrier protein] (n-C18:1)  (cytosol)
   Genes: WP_018344412.1

45. Acyl-[acyl-carrier-protein] synthetase  (n-C16:0), EC 6.2.1.20
   Acyl carrier protein + ATP + Hexadecanoate (n-C16:0) -> AMP + Palmitoyl-ACP (n-C16:0ACP) + Diphosphate  (cytosol)
   Genes: WP_018343993.1

46. Fatty-acyl-ACP hydrolase, EC 3.1.2.14
   H2O + Palmitoyl-ACP (n-C16:0ACP) -> Acyl carrier protein + H+ + Hexadecanoate (n-C16:0)  (cytosol)
   Genes: WP_018343370.1

47. Acyl-[acyl-carrier-protein] synthetase  (n-C16:1)
   Acyl carrier protein + ATP + Hexadecenoate (n-C16:1) -> AMP + Cis-hexadec-9-enoyl-[acyl-carrier protein] (n-C16:1) + Diphosphate  (cytosol)
   Genes: WP_018343993.1

48. Fatty-acyl-ACP hydrolase, EC 3.1.2.14
   H2O + Cis-hexadec-9-enoyl-[acyl-carrier protein] (n-C16:1) -> Acyl carrier protein + H+ + Hexadecenoate (n-C16:1)  (cytosol)
   Genes: WP_018343370.1

49. Acyl-[acyl-carrier-protein] synthetase  (n-C18:1)
   Acyl carrier protein + ATP + Octadecenoate (n-C18:1) -> AMP + Cis-octadec-11-enoyl-[acyl-carrier protein] (n-C18:1) + Diphosphate  (cytosol)
   Genes: WP_018343993.1

50. Acyl-[acyl-carrier-protein] synthetase  (n-C18:0), EC 6.2.1.20
   Acyl carrier protein + ATP + Octadecanoate (n-C18:0) -> AMP + Octadecanoyl-ACP (n-C18:0ACP) + Diphosphate  (cytosol)
   Genes: WP_018343993.1

51. Acyl-[acyl-carrier-protein] synthetase  (n-C12:0), EC 6.2.1.
   Acyl carrier protein + ATP + Dodecanoate (n-C12:0) -> AMP + Dodecanoyl-ACP (n-C12:0ACP) + Diphosphate  (cytosol)
   Genes: WP_018343993.1

52. Fatty-acyl-ACP hydrolase, EC 3.1.2.21
   Dodecanoyl-ACP (n-C12:0ACP) + H2O -> Acyl carrier protein + Dodecanoate (n-C12:0) + H+  (cytosol)
   Genes: WP_018343370.1

53. Acyl-[acyl-carrier-protein] synthetase  (n-C10:0), EC 6.2.1.20
   Acyl carrier protein + ATP + Decanoate (n-C10:0) -> AMP + Decanoyl-ACP (n-C10:0ACP) + Diphosphate  (cytosol)
   Genes: WP_018343993.1

54. Fatty-acyl-ACP hydrolase, EC 3.1.2.21
   Decanoyl-ACP (n-C10:0ACP) + H2O -> Acyl carrier protein + Decanoate (n-C10:0) + H+  (cytosol)
   Genes: WP_018343370.1

55. Acyl-[acyl-carrier-protein] synthetase  (n-C8:0), EC 6.2.1.
   Acyl carrier protein + ATP + Octanoate (n-C8:0) -> AMP + Octanoyl-ACP (n-C8:0ACP) + Diphosphate  (cytosol)
   Genes: WP_018343993.1

56. Fatty-acyl-ACP hydrolase, EC 3.1.2.21
   H2O + Octanoyl-ACP (n-C8:0ACP) -> Acyl carrier protein + H+ + Octanoate (n-C8:0)  (cytosol)
   Genes: WP_018343370.1

57. Enoyl-[acyl-carrier-protein] reductase (NADPH) (n-C16:1), EC 1.3.1.10
   H+ + NADPH + Trans-3-cis-9-palmitoleoyl-[acyl-carrier protein] -> Cis-hexadec-9-enoyl-[acyl-carrier protein] (n-C16:1) + NADP+  (cytosol)
   Genes: WP_018344412.1

58. Fatty-acyl-ACP hydrolase, EC 3.1.2.14
   H2O + Cis-tetradec-7-enoyl-[acyl-carrier protein] (n-C14:1) -> Acyl carrier protein + H+ + Tetradecenoate (n-C14:1)  (cytosol)
   Genes: WP_018343370.1

59. Enoyl-[acyl-carrier-protein] reductase (NADPH) (n-C16:0), EC 1.3.1.10
   H+ + NADPH + Trans-Hexadec-2-enoyl-[acyl-carrier protein] -> NADP+ + Palmitoyl-ACP (n-C16:0ACP)  (cytosol)
   Genes: WP_018344412.1

60. Enoyl-[acyl-carrier-protein] reductase (NADPH) (n-C14:0), EC 2.3.1.86
   H+ + NADPH + Trans-Tetradec-2-enoyl-[acyl-carrier protein] -> Myristoyl-ACP (n-C14:0ACP) + NADP+  (cytosol)
   Genes: WP_018344412.1

61. Enoyl-[acyl-carrier-protein] reductase (NADPH) (n-C12:0), EC 2.3.1.86
   H+ + NADPH + Trans-Dodec-2-enoyl-[acyl-carrier protein] -> Dodecanoyl-ACP (n-C12:0ACP) + NADP+  (cytosol)
   Genes: WP_018344412.1

62. Enoyl-[acyl-carrier-protein] reductase (NADPH) (n-C10:0), EC 2.3.1.86
   H+ + NADPH + Trans-Dec-2-enoyl-[acyl-carrier protein] -> Decanoyl-ACP (n-C10:0ACP) + NADP+  (cytosol)
   Genes: WP_018344412.1

63. Trans-2-decenoyl-ACP isomerase
   Trans-Dec-2-enoyl-[acyl-carrier protein] <-> Cis-dec-3-enoyl-[acyl-carrier protein] (n-C10:1)  (cytosol)

64. 3-oxoacyl-[acyl-carrier-protein] synthase (n-C12:1), EC 2.3.1.41
   Cis-dec-3-enoyl-[acyl-carrier protein] (n-C10:1) + H+ + Malonyl-[acyl-carrier protein] -> 3-oxo-cis-dodec-5-enoyl-[acyl-carrier protein] + Acyl carrier protein + CO2  (cytosol)
   Genes: WP_018342177.1 or WP_018343089.1 or WP_018343219.1 or WP_018343374.1 or WP_018345135.1 or WP_018345138.1

65. 3-oxoacyl-[acyl-carrier-protein] reductase (n-C12:1), EC 1.1.1.100
   3-oxo-cis-dodec-5-enoyl-[acyl-carrier protein] + H+ + NADPH -> (R)-3-hydroxy-cis-dodec-5-enoyl-[acyl-carrier protein] + NADP+  (cytosol)
   Genes: WP_018343446.1 or WP_018344818.1 or WP_018345130.1

66. 3-hydroxyacyl-[acyl-carrier-protein] dehydratase (n-C12:1), EC 4.2.1.61
   (R)-3-hydroxy-cis-dodec-5-enoyl-[acyl-carrier protein] -> H2O + Trans-3-cis-5-dodecenoyl-[acyl-carrier protein]  (cytosol)

67. Enoyl-[acyl-carrier-protein] reductase (NADH) (n-C12:1), EC 1.3.1.9
   H+ + NADH + Trans-3-cis-5-dodecenoyl-[acyl-carrier protein] -> Cis-dodec-5-enoyl-[acyl-carrier protein] (n-C12:1) + NAD+  (cytosol)
   Genes: WP_018341629.1 or WP_018344412.1

68. 3-oxoacyl-[acyl-carrier-protein] synthase (n-C14:1), EC 2.3.1.41
   Cis-dodec-5-enoyl-[acyl-carrier protein] (n-C12:1) + H+ + Malonyl-[acyl-carrier protein] -> 3-oxo-cis-myristol-7-eoyl-[acyl-carrier protein] + Acyl carrier protein + CO2  (cytosol)
   Genes: WP_018342177.1 or WP_018343089.1 or WP_018343219.1 or WP_018343374.1 or WP_018345135.1 or WP_018345138.1

69. 3-oxoacyl-[acyl-carrier-protein] reductase (n-C14:1), EC 1.1.1.100
   3-oxo-cis-myristol-7-eoyl-[acyl-carrier protein] + H+ + NADPH -> (R)-3-hydroxy-cis-myristol-7-eoyl-[acyl-carrier protein] + NADP+  (cytosol)
   Genes: WP_018343446.1 or WP_018344818.1 or WP_018345130.1

70. 3-hydroxyacyl-[acyl-carrier-protein] dehydratase (n-C14:1), EC 4.2.1.61
   (R)-3-hydroxy-cis-myristol-7-eoyl-[acyl-carrier protein] -> H2O + Trans-3-cis-7-myristoleoyl-[acyl-carrier protein]  (cytosol)

71. Enoyl-[acyl-carrier-protein] reductase (NADH) (n-C14:1), EC 1.3.1.9
   H+ + NADH + Trans-3-cis-7-myristoleoyl-[acyl-carrier protein] -> NAD+ + Cis-tetradec-7-enoyl-[acyl-carrier protein] (n-C14:1)  (cytosol)
   Genes: WP_018341629.1 or WP_018344412.1

72. Enoyl-[acyl-carrier-protein] reductase (NADPH) (n-C14:1), EC 1.3.1.10
   H+ + NADPH + Trans-3-cis-7-myristoleoyl-[acyl-carrier protein] -> NADP+ + Cis-tetradec-7-enoyl-[acyl-carrier protein] (n-C14:1)  (cytosol)
   Genes: WP_018344412.1

73. Enoyl-[acyl-carrier-protein] reductase (NADPH) (n-C12:1), EC 1.3.1.10
   H+ + NADPH + Trans-3-cis-5-dodecenoyl-[acyl-carrier protein] -> Cis-dodec-5-enoyl-[acyl-carrier protein] (n-C12:1) + NADP+  (cytosol)
   Genes: WP_018344412.1

74. Enoyl-[acyl-carrier-protein] reductase (NADPH) (n-C8:0), EC 2.3.1.86
   H+ + NADPH + Trans-Oct-2-enoyl-[acyl-carrier protein] -> NADP+ + Octanoyl-ACP (n-C8:0ACP)  (cytosol)
   Genes: WP_018344412.1

75. Enoyl-[acyl-carrier-protein] reductase (NADPH) (n-C6:0), EC 2.3.1.86
   H+ + NADPH + Trans-Hex-2-enoyl-[acyl-carrier protein] -> Hexanoyl-ACP (n-C6:0ACP) + NADP+  (cytosol)
   Genes: WP_018344412.1

76. Enoyl-[acyl-carrier-protein] reductase (NADPH) (n-C4:0), EC 2.3.1.86
   But-2-enoyl-[acyl-carrier protein] + H+ + NADPH -> Butyryl-ACP (n-C4:0ACP) + NADP+  (cytosol)
   Genes: WP_018344412.1

77. D-alanine-D-alanine ligase (reversible), EC 6.3.2.4
   2 D-Alanine + ATP <-> ADP + D-Alanyl-D-alanine + H+ + Phosphate  (cytosol)
   Genes: WP_018342997.1

78. UDP-N-acetylmuramoyl-L-alanyl-D-glutamyl-meso-2,6-diaminopimeloyl-D-alanyl-D-alanine synthetase, EC 6.3.2.10
   D-Alanyl-D-alanine + ATP + UDP-N-acetylmuramoyl-L-alanyl-D-gamma-glutamyl-meso-2,6-diaminopimelate -> ADP + H+ + Phosphate + UDP-N-acetylmuramoyl-L-alanyl-D-glutamyl-meso-2,6-diaminopimeloyl-D-alanyl-D-alanine  (cytosol)
   Genes: WP_018344278.1

79. Phospho-N-acetylmuramoyl-pentapeptide-transferase (meso-2,6-diaminopimelate), EC 2.7.8.13
   Undecaprenyl phosphate + UDP-N-acetylmuramoyl-L-alanyl-D-glutamyl-meso-2,6-diaminopimeloyl-D-alanyl-D-alanine -> Undecaprenyl-diphospho-N-acetylmuramoyl-L-alanyl-D-glutamyl-meso-2,6-diaminopimeloyl-D-alanyl-D-alanine + UMP  (cytosol)
   Genes: WP_018344701.1

80. UDP-N-acetylglucosamine-N-acetylmuramyl-(pentapeptide)pyrophosphoryl-undecaprenol N-acetylglucosamine transferase, EC 2.4.1.227
   UDP-N-acetyl-D-glucosamine + Undecaprenyl-diphospho-N-acetylmuramoyl-L-alanyl-D-glutamyl-meso-2,6-diaminopimeloyl-D-alanyl-D-alanine -> H+ + Undecaprenyl-diphospho-N-acetylmuramoyl-(N-acetylglucosamine)-L-ala-D-glu-meso-2,6-diaminopimeloyl-D-ala-D-ala + UDP  (cytosol)
   Genes: WP_018344704.1

81. Ethanolamine ammonia-lyase, EC 4.3.1.7
   Ethanolamine -> Acetaldehyde + Ammonium  (cytosol)
   Genes: WP_018344449.1 and WP_018344450.1

82. Fatty-acid-CoA ligase (dodecanoate transport via vectoral Co-A coupling)
   ATP [cytosol] + CoA [cytosol] + Dodecanoate (n-C12:0) [periplasm] + H+ [periplasm] -> AMP [cytosol] + Dodecanoyl-CoA (n-C12:0CoA) [cytosol] + H+ [cytosol] + Diphosphate [cytosol]
   Genes: WP_018342497.1

83. Fatty-acid-CoA ligase (tetradecanoate transport via vectoral Co-A coupling)
   ATP [cytosol] + CoA [cytosol] + H+ [periplasm] + Tetradecanoate (n-C14:0) [periplasm] -> AMP [cytosol] + H+ [cytosol] + Diphosphate [cytosol] + Tetradecanoyl-CoA (n-C14:0CoA) [cytosol]
   Genes: WP_018342497.1

84. Fatty-acid-CoA thioesterase (tetradecanoate), EC 3.1.2.2
   H2O + Tetradecanoyl-CoA (n-C14:0CoA) -> CoA + H+ + Tetradecanoate (n-C14:0)  (cytosol)
   Genes: WP_018344033.1

85. Fatty-acid-CoA ligase (tetradecenoate transport via vectoral Co-A coupling)
   ATP [cytosol] + CoA [cytosol] + H+ [periplasm] + Tetradecenoate (n-C14:1) [periplasm] -> AMP [cytosol] + H+ [cytosol] + Diphosphate [cytosol] + Tetradecenoyl-CoA (n-C14:1CoA) [cytosol]
   Genes: WP_018342497.1

86. Fatty-acid-CoA ligase (hexadecanoate transport via vectoral Co-A coupling)
   ATP [cytosol] + CoA [cytosol] + H+ [periplasm] + Hexadecanoate (n-C16:0) [periplasm] -> AMP [cytosol] + H+ [cytosol] + Palmitoyl-CoA (n-C16:0CoA) [cytosol] + Diphosphate [cytosol]
   Genes: WP_018342497.1

87. Fatty-acid-CoA thioesterase (hexadecanoate), EC 3.1.2.22
   H2O + Palmitoyl-CoA (n-C16:0CoA) -> CoA + H+ + Hexadecanoate (n-C16:0)  (cytosol)
   Genes: WP_018344033.1

88. Fatty-acid-CoA ligase (hexadecenoate transport via vectoral Co-A coupling)
   ATP [cytosol] + CoA [cytosol] + H+ [periplasm] + Hexadecenoate (n-C16:1) [periplasm] -> AMP [cytosol] + H+ [cytosol] + Hexadecenoyl-CoA (n-C16:1CoA) [cytosol] + Diphosphate [cytosol]
   Genes: WP_018342497.1

89. Fatty-acid-CoA thioesterase (hexadecenoate)
   H2O + Hexadecenoyl-CoA (n-C16:1CoA) -> CoA + H+ + Hexadecenoate (n-C16:1)  (cytosol)
   Genes: WP_018344033.1

90. Fatty-acid-CoA ligase (octadecanoate transport via vectoral Co-A coupling)
   ATP [cytosol] + CoA [cytosol] + H+ [periplasm] + Octadecanoate (n-C18:0) [periplasm] -> AMP [cytosol] + H+ [cytosol] + Diphosphate [cytosol] + Stearoyl-CoA (n-C18:0CoA) [cytosol]
   Genes: WP_018342497.1

91. Fatty-acid-CoA thioesterase (octadecanoate), EC 3.1.2.2
   H2O + Stearoyl-CoA (n-C18:0CoA) -> CoA + H+ + Octadecanoate (n-C18:0)  (cytosol)

92. Fatty-acid-CoA ligase (octadecenoate transport via vectoral Co-A coupling)
   ATP [cytosol] + CoA [cytosol] + H+ [periplasm] + Octadecenoate (n-C18:1) [periplasm] -> AMP [cytosol] + H+ [cytosol] + Octadecenoyl-CoA (n-C18:1CoA) [cytosol] + Diphosphate [cytosol]
   Genes: WP_018342497.1

93. Fatty-acid-CoA ligase (hexanoate transport via vectoral Co-A coupling)
   ATP [cytosol] + CoA [cytosol] + H+ [periplasm] + Hexanoate (n-C6:0) [periplasm] -> AMP [cytosol] + H+ [cytosol] + Hexanoyl-CoA (n-C6:0CoA) [cytosol] + Diphosphate [cytosol]
   Genes: WP_018342497.1

94. Fatty-acid-CoA ligase (octanoate transport via vectoral Co-A coupling)
   ATP [cytosol] + CoA [cytosol] + H+ [periplasm] + Octanoate (n-C8:0) [periplasm] -> AMP [cytosol] + H+ [cytosol] + Octanoyl-CoA (n-C8:0CoA) [cytosol] + Diphosphate [cytosol]
   Genes: WP_018342497.1

95. Glucosamine-1-phosphate N-acetyltransferase, EC 2.3.1.157
   Acetyl-CoA + D-Glucosamine 1-phosphate -> N-Acetyl-D-glucosamine 1-phosphate + CoA + H+  (cytosol)
   Genes: WP_018343484.1 or WP_018344815.1

96. UDP-N-acetylglucosamine diphosphorylase, EC 2.7.7.23
   N-Acetyl-D-glucosamine 1-phosphate + H+ + UTP -> Diphosphate + UDP-N-acetyl-D-glucosamine  (cytosol)
   Genes: WP_018343484.1 or WP_018344815.1

97. UDP-N-acetylglucosamine:undecaprenylphosphate N-acetylglucosamine -1-phosphate transferase
   UDP-N-acetyl-D-glucosamine + Undecaprenyl phosphate -> UMP + Undecaprenyl diphospho N-acetyl-glucosamine  (cytosol)
   Genes: WP_018343173.1

98. UDP-N-acetylglucosamine 1-carboxyvinyltransferase, EC 2.5.1.7
   Phosphoenolpyruvate + UDP-N-acetyl-D-glucosamine -> Phosphate + UDP-N-acetyl-3-O-(1-carboxyvinyl)-D-glucosamine  (cytosol)
   Genes: WP_018342122.1

99. UDP-N-acetylenolpyruvoylglucosamine reductase, EC 1.3.1.98
   H+ + NADPH + UDP-N-acetyl-3-O-(1-carboxyvinyl)-D-glucosamine -> NADP+ + UDP-N-acetylmuramate  (cytosol)
   Genes: WP_018345040.1

100. UDP-N-acetylmuramoyl-L-alanine synthetase, EC 6.3.2.8
   L-Alanine + ATP + UDP-N-acetylmuramate -> ADP + H+ + Phosphate + UDP-N-acetylmuramoyl-L-alanine  (cytosol)
   Genes: WP_018344705.1

101. UDP-N-acetylmuramoyl-L-alanyl-D-glutamate synthetase, EC 6.3.2.9
   ATP + D-Glutamate + UDP-N-acetylmuramoyl-L-alanine -> ADP + H+ + Phosphate + UDP-N-acetylmuramoyl-L-alanyl-D-glutamate  (cytosol)
   Genes: WP_018344702.1

102. UDP-N-acetylmuramoyl-L-alanyl-D-glutamyl-meso-2,6-diaminopimelate synthetase, EC 6.3.2.13
   Meso-2,6-Diaminoheptanedioate + ATP + UDP-N-acetylmuramoyl-L-alanyl-D-glutamate -> ADP + H+ + Phosphate + UDP-N-acetylmuramoyl-L-alanyl-D-gamma-glutamyl-meso-2,6-diaminopimelate  (cytosol)
   Genes: WP_018344698.1

103. Glucose-1-phosphate thymidylyltransferase, EC 2.7.7.24
   DTTP + D-Glucose 1-phosphate + H+ -> DTDPglucose + Diphosphate  (cytosol)
   Genes: WP_018342460.1 or WP_018343043.1 or WP_018343066.1

104. DTDPglucose 4,6-dehydratase, EC 4.2.1.46
   DTDPglucose -> DTDP-4-dehydro-6-deoxy-D-glucose + H2O  (cytosol)
   Genes: WP_018342961.1 or WP_018343011.1 or WP_018343042.1 or WP_018344809.1 or WP_026209614.1

105. DTDP-4-dehydrorhamnose 3,5-epimerase, EC 5.1.3.13
   DTDP-4-dehydro-6-deoxy-D-glucose -> DTDP-4-dehydro-6-deoxy-L-mannose  (cytosol)
   Genes: WP_018341446.1

106. DTDP-4-dehydrorhamnose reductase, EC 1.1.1.133
   DTDP-4-dehydro-6-deoxy-L-mannose + H+ + NADPH -> DTDP-L-rhamnose + NADP+  (cytosol)
   Genes: WP_018342010.1

107. UTP-glucose-1-phosphate uridylyltransferase (irreversible), EC 2.7.7.9
   D-Glucose 1-phosphate + H+ + UTP -> Diphosphate + UDPglucose  (cytosol)
   Genes: WP_018341424.1

108. UDPglucose 6-dehydrogenase, EC 1.1.1.22
   H2O + 2 NAD+ + UDPglucose -> 3 H+ + 2 NADH + UDP-D-glucuronate  (cytosol)
   Genes: WP_026209615.1

109. Glutamine-fructose-6-phosphate transaminase, EC 2.6.1.16
   D-Fructose 6-phosphate + L-Glutamine -> D-Glucosamine 6-phosphate + L-Glutamate  (cytosol)
   Genes: WP_018341453.1

110. Phosphoglucosamine mutase, EC 5.4.2.10
   D-Glucosamine 1-phosphate <-> D-Glucosamine 6-phosphate  (cytosol)

111. Glutamate racemase, EC 5.1.1.3
   D-Glutamate <-> L-Glutamate  (cytosol)
   Genes: WP_018342286.1

112. Myo-inositol 1-phosphatase, EC 3.1.3.25
   H2O + 1D-myo-Inositol 1-phosphate -> Myo-Inositol + Phosphate  (cytosol)
   Genes: WP_018344633.1

113. Undecaprenyl-diphosphatase
   H2O + Undecaprenyl diphosphate -> H+ + Phosphate + Undecaprenyl phosphate  (cytosol)
   Genes: WP_018342970.1

114. Undecaprenyl phosphate 4-amino-4-deoxy L-arabinose synthase
   Undecaprenyl phosphate + Uridine 5''-diphospho-{beta}-4-deoxy-4-amino-L-arabinose -> Undecaprenyl phosphate-4-amino-4-deoxy-L-arabinose + UDP  (cytosol)
   Genes: WP_018341526.1

115. Undecaprenyl-diphosphatase (periplasm)
   H2O + Undecaprenyl diphosphate -> H+ + Phosphate + Undecaprenyl phosphate  (extracellular space)
   Genes: WP_018342970.1

116. Undecaprenyl-diphosphatase (periplasm)
   H2O + Undecaprenyl diphosphate -> H+ + Phosphate + Undecaprenyl phosphate  (periplasm)
   Genes: WP_018342970.1

117. UDPgalactopyranose mutase, EC 5.4.99.9
   UDPgalactose -> UDP-D-galacto-1,4-furanose  (cytosol)
   Genes: WP_018343059.1

118. GDP-mannose phyrophosphatase, EC 3.6.1.21
   GDP-D-mannose + H2O -> GMP + 2 H+ + D-Mannose 1-phosphate  (cytosol)
   Genes: WP_018341948.1

119. Mannose-1-phosphate guanylyltransferase (GDP), EC 2.7.7.22
   GDP + H+ + D-Mannose 1-phosphate -> GDP-D-mannose + Phosphate  (cytosol)
   Genes: WP_018342620.1 or WP_018344815.1